Coenzyme A biosynthesis in Faecalibacterium duncaniae

Class: Cofactor biosynthesis. Proteins placed by automatic annotation (unreviewed entries).

Sub-pathway: CoA from (R)-pantothenate
Step 1 of 5: pantothenate kinase (EC 2.7.1.33). Genes: coaX (FAEPRAA2165_00316, C7H223), coaX (FAEPRAA2165_01208, C7H4J2)
  (R)-pantothenate + ATP = (R)-4'-phosphopantothenate + ADP + H(+) [RHEA:16373]
Step 3 of 5: phosphopantothenoylcysteine decarboxylase (EC 4.1.1.36); phosphopantothenate--cysteine ligase (CTP) (EC 6.3.2.5). Genes: coaBC (FAEPRAA2165_01209, C7H4J4)
  N-[(R)-4-phosphopantothenoyl]-L-cysteine + H(+) = (R)-4'-phosphopantetheine + CO2 [RHEA:16793]
  (R)-4'-phosphopantothenate + L-cysteine + CTP = N-[(R)-4-phosphopantothenoyl]-L-cysteine + CMP + diphosphate + H(+) [RHEA:19397]
Step 4 of 5: pantetheine-phosphate adenylyltransferase (EC 2.7.7.3). Genes: coaD (FAEPRAA2165_01577, C7H5K6)
  (R)-4'-phosphopantetheine + ATP + H(+) = 3'-dephospho-CoA + diphosphate [RHEA:19801]
Step 5 of 5: dephospho-CoA kinase (EC 2.7.1.24). Genes: coaE (FAEPRAA2165_01605, C7H5N4)
  3'-dephospho-CoA + ATP = ADP + CoA + H(+) [RHEA:18245]
